# Metabolism of xenobiotics by cytochrome P450 - Chlorocebus sabaeus (green monkey)
KEGG pathway csab00980
Organism: Chlorocebus sabaeus (green monkey) (Eukaryotes > Animals > Mammals > Primates)
The steps and any description are KEGG's general ones. This genome's genes are matched to them by orthology.
Class: Metabolism > Xenobiotics biodegradation and metabolism

[Reactions]
* Naphthalene => (1S,2R)-Naphthalene 1,2-oxide + (1R,2S)-Naphthalene 1,2-oxide. Naphthalene + NADPH + Oxygen + H+ <=> (1R,2S)-Naphthalene 1,2-oxide + NADP+ + H2O (R07000, EC 1.14.14.1). Catalysed by cytochrome P450 family 1 subfamily A1: CYP1A1 (103245331).
* Naphthalene => (1S,2R)-Naphthalene 1,2-oxide + (1R,2S)-Naphthalene 1,2-oxide. Naphthalene + NADPH + Oxygen + H+ <=> (1S,2R)-Naphthalene 1,2-oxide + NADP+ + H2O (R07001, EC 1.14.14.1). Catalysed by cytochrome P450 family 1 subfamily A1: CYP1A1.
* 1-Nitronaphthalene => 1-Nitronaphthalene-5,6-oxide + 1-Nitronaphthalene-7,8-oxide. 1-Nitronaphthalene + NADPH + Oxygen + H+ <=> 1-Nitronaphthalene-7,8-oxide + NADP+ + H2O (R07021, EC 1.14.14.1). Catalysed by cytochrome P450 family 1 subfamily A1: CYP1A1.
* 1-Nitronaphthalene => 1-Nitronaphthalene-5,6-oxide + 1-Nitronaphthalene-7,8-oxide. 1-Nitronaphthalene + NADPH + Oxygen + H+ <=> 1-Nitronaphthalene-5,6-oxide + NADP+ + H2O (R07022, EC 1.14.14.1). Catalysed by cytochrome P450 family 1 subfamily A1: CYP1A1.
* Benzo[a]pyrene => Benzo[a]pyrene-4,5-oxide + Benzo[a]pyrene-9,10-oxide + Benzo[a]pyrene-7,8-oxide. Benzo[a]pyrene + NADPH + Oxygen + H+ <=> Benzo[a]pyrene-9,10-oxide + NADP+ + H2O (R07079, EC 1.14.14.1, 1.14.14.-). Catalysed by cytochrome P450 family 1 subfamily A1: CYP1A1; cytochrome P450 family 2 subfamily C9: CYP2C9 (103216301).
* Benzo[a]pyrene-7,8-dihydrodiol => Benzo[a]pyrene-7,8-dihydrodiol-9,10-oxide. Benzo[a]pyrene-7,8-dihydrodiol + NADPH + Oxygen + H+ <=> Benzo[a]pyrene-7,8-dihydrodiol-9,10-oxide + NADP+ + H2O (R07085, EC 1.14.14.1, 1.14.14.-). Catalysed by cytochrome P450 family 1 subfamily A1: CYP1A1; cytochrome P450 family 2 subfamily C9: CYP2C9.
* 9-Hydroxybenzo[a]pyrene => 9-Hydroxybenzo[a]pyrene-4,5-oxide. 9-Hydroxybenzo[a]pyrene + NADPH + Oxygen + H+ <=> 9-Hydroxybenzo[a]pyrene-4,5-oxide + NADP+ + H2O (R07087, EC 1.14.14.1, 1.14.14.-). Catalysed by cytochrome P450 family 1 subfamily A1: CYP1A1; cytochrome P450 family 2 subfamily C9: CYP2C9.
* Benzo[a]pyrene => Benzo[a]pyrene-4,5-oxide + Benzo[a]pyrene-9,10-oxide + Benzo[a]pyrene-7,8-oxide. Benzo[a]pyrene + NADPH + Oxygen + H+ <=> Benzo[a]pyrene-7,8-oxide + NADP+ + H2O (R07080, EC 1.14.14.1, 1.14.14.-). Catalysed by cytochrome P450 family 1 subfamily A1: CYP1A1; cytochrome P450 family 2 subfamily C9: CYP2C9.
* Benzo[a]pyrene => Benzo[a]pyrene-4,5-oxide + Benzo[a]pyrene-9,10-oxide + Benzo[a]pyrene-7,8-oxide. Benzo[a]pyrene + NADPH + Oxygen + H+ <=> Benzo[a]pyrene-4,5-oxide + NADP+ + H2O (R07081, EC 1.14.14.1, 1.14.14.-). Catalysed by cytochrome P450 family 1 subfamily A1: CYP1A1; cytochrome P450 family 2 subfamily C9: CYP2C9.
* Trichloroethene => TCE epoxide. Trichloroethene + NADPH + Oxygen + H+ <=> TCE epoxide + NADP+ + H2O (R07098, EC 1.14.14.1). Catalysed by cytochrome P450 family 1 subfamily A1: CYP1A1.
* Trichloroethene <=> Chloral. Trichloroethene + NADPH + Oxygen + H+ <=> Chloral + NADP+ + H2O (R07099, EC 1.14.14.1). Catalysed by cytochrome P450 family 1 subfamily A1: CYP1A1.
* trans-3,4-Dihydro-3,4-dihydroxy-7,12-dimethylbenz[a]anthracene => (1aalpha,2beta,3alpha,11calpha)-1a,2,3,11c-Tetrahydro-6,11-dimethylbenzo[6,7]phenanthro[3,4-b]oxirene-2,3-diol. trans-3,4-Dihydro-3,4-dihydroxy-7,12-dimethylbenz[a]anthracene + Oxygen + NADPH + H+ <=> (1aalpha,2beta,3alpha,11calpha)-1a,2,3,11c-Tetrahydro-6,11-dimethylbenzo[6,7]phenanthro[3,4-b]oxirene-2,3-diol + H2O + NADP+ (R09418, EC 1.14.14.1). Catalysed by cytochrome P450 family 1 subfamily A1: CYP1A1.
* 4-(N-Nitrosomethylamino)-1-(3-pyridyl)-1-butanone => 4-Hydroxy-4-(methylnitrosoamino)-1-(3-pyridinyl)-1-butanone. 4-(N-Nitrosomethylamino)-1-(3-pyridyl)-1-butanone + Oxygen + NADPH + H+ <=> 4-Hydroxy-4-(methylnitrosoamino)-1-(3-pyridinyl)-1-butanone + H2O + NADP+ (R09423, EC 1.14.14.1). Catalysed by cytochrome P450 family 1 subfamily A1: CYP1A1.
* 7,12-Dimethylbenz[a]anthracene => 7,12-Dimethylbenz[a]anthracene 5,6-oxide. 7,12-Dimethylbenz[a]anthracene + Oxygen + NADPH + H+ <=> 7,12-Dimethylbenz[a]anthracene 5,6-oxide + H2O + NADP+ (R09442, EC 1.14.14.1). Catalysed by cytochrome P450 family 1 subfamily A1: CYP1A1.
